Glycine biosynthesis in Saccharopolyspora rhizosphaerae

Class: Amino-acid biosynthesis. Proteins placed by automatic annotation (unreviewed entries).

Sub-pathway: glycine from L-serine
Step 1 of 1: glycine hydroxymethyltransferase (EC 2.1.2.1). Genes: glyA (EIL87_09165, A0A426JZB4)
  (6R)-5,10-methylene-5,6,7,8-tetrahydrofolate + glycine + H2O = (6S)-5,6,7,8-tetrahydrofolate + L-serine [RHEA:15481]
